7-cyano-7-deazaguanine biosynthesis in Palleronia salina

Class: Purine metabolism. Proteins placed by automatic annotation (unreviewed entries).

Member: 6-carboxytetrahydropterin synthase (EC 4.1.2.50). Genes: SAMN04488012_11821 (A0A1M6LXH9)
  7,8-dihydroneopterin 3'-triphosphate + H2O = 6-carboxy-5,6,7,8-tetrahydropterin + triphosphate + acetaldehyde + 2 H(+) [RHEA:27966]
